Organism: Planctomyces bekefii. Proteins placed by automatic annotation (unreviewed entries).

Sub-pathway: pyridoxine 5'-phosphate from D-erythrose 4-phosphate
Step 5 of 5: pyridoxine 5'-phosphate synthase (EC 2.6.99.2). Genes: pdxJ (E3A20_01870, A0A5C6MHG7)
  3-amino-2-oxopropyl phosphate + 1-deoxy-D-xylulose 5-phosphate = pyridoxine 5'-phosphate + phosphate + 2 H2O + H(+) [RHEA:15265]

Pathway: pyridoxine 5'-phosphate biosynthesis (cofactor biosynthesis) in Planctomyces bekefii.
